Pentose and glucuronate interconversion in Pontibacter indicus

Class: Carbohydrate metabolism. Proteins placed by automatic annotation (unreviewed entries).

Member: glucuronate isomerase (EC 5.3.1.12). Genes: uxaC (SAMN05444128_3560, A0A1R3XRB9)
  D-glucuronate = D-fructuronate [RHEA:13049]
  aldehydo-D-galacturonate = keto-D-tagaturonate [RHEA:27702]
